AGORA2 Enterococcus faecium ERR2221317: Glutamate metabolism
Organism: Enterococcus faecium ERR2221317
4 reactions and 4 genes.

1. glutamate racemase, EC 5.1.1.3
   D-Glutamate <-> L-glutamate  (cytosol)
   Genes: ERR2221317.contigs.RAST.CDS.2327
   MetaNetX MNXR31606

2. Glutamine Synthetase, EC 6.3.1.2
   ATP + L-glutamate + Ammonium -> ADP + L-glutamine + proton + hydrogenphosphate  (cytosol)
   Genes: ERR2221317.contigs.RAST.CDS.2515
   Rhea 16172; KEGG R00253; MetaNetX MNXR100024

3. glutaminase, EC 1.4.1.13, 1.4.7.1, 3.5.1.2, 3.5.1.38, 4.3.3.6, 6.3.4.2, 6.3.5.2, 6.3.5.4, 6.3.5.5
   L-glutamine + Water -> L-glutamate + Ammonium  (cytosol)
   Genes: ERR2221317.contigs.RAST.CDS.2141
   Rhea 15892; KEGG R00256; MetaNetX MNXR100030

4. glutamate dehydrogenase (NADP), EC 1.4.1.4
   L-glutamate + Water + Nicotinamide adenine dinucleotide phosphate <-> 2-Oxoglutarate + proton + Nicotinamide adenine dinucleotide phosphate - reduced + Ammonium  (cytosol)
   Genes: ERR2221317.contigs.RAST.CDS.989
   MetaNetX MNXR82980

Genes: ERR2221317.contigs.RAST.CDS.2515, ERR2221317.contigs.RAST.CDS.989, ERR2221317.contigs.RAST.CDS.2141, ERR2221317.contigs.RAST.CDS.2327